# Hedgehog signaling pathway - Nestor notabilis (Kea)
KEGG pathway nnt04340
Organism: Nestor notabilis (Kea) (Eukaryotes > Animals > Birds > Psittaciformes)
Derived from the reference map by orthology, which does not show that the pathway is active here.
Class: Environmental Information Processing > Signal transduction

The Hedgehog (Hh) signaling pathway has numerous roles in the control of cell proliferation, tissue patterning, stem cell maintenance and development. The primary cilium is an important center for transduction of the Hedgehog signal in vertebrates. In Hh's absence, the Ptch receptor localizes to the cilium, where it inhibits Smo activation. Gli proteins are phosphorylated by PKA, CKI and GSK3B and partially degraded into truncated Gli repressor form (GliR) that suppresses Hh target gene transcription in the nucleus. In Hh's presence, Ptch disappears from the cilium, and activated Smo contributes to the translocation of the protein complex Gli, Sufu, Kif7 to ciliary tip, where Gli dissociates from the negative regulator Sufu. The production of Gli activator form (GliA) occurs and the increased nuclear accumulation of GliA results in activation transcription of Hh target genes.

## Interactions and regulation (reference wiring, genes placed by orthology)
* PTCH1/PTCH2 inhibits SMO.
* GPR161 activates 3',5'-Cyclic AMP.
* 3',5'-Cyclic AMP activates 104409789 [PKA].
* 104409789 [PKA] binds CSNK1G3 group (CSNK1G3, CSNK1G1, CSNK1G2, CSNK1D, CSNK1E, 104412568 [CSNK1A]) and 104409483 [GSK3B].
* 104409789 [PKA] activates GLI2/GLI3 by phosphorylation.
* GLI2/GLI3 binds SUFU and KIF7.
* IHH binds DISP1.
* HHATL inhibits HHAT.
* IQCE binds the complex of EFCAB7 + EVC2/104408563 [EVC1].
* The complex of 104413389 [ARRB] + KIF3A activates GLI2/GLI3.
* KIF3A binds 104413389 [ARRB].
* 104413389 [ARRB] binds GPR161.
* HHIP inhibits IHH.
* IHH activates PTCH1/PTCH2 and BOC/104409763 [CDON].
* PTCH1/PTCH2 binds BOC/104409763 [CDON].
* MGRN1 inhibits SMO.
* MOSMO inhibits SMO.
* EVC2/104408563 [EVC1] binds SMO.
* SMO inhibits 104409789 [PKA].
* SMO binds 104413389 [ARRB].
* 104410824 [ADRBK] binds CSNK1G3 group.
* 104410824 [ADRBK] activates SMO.
* CSNK1G3 group activates SMO by phosphorylation.
* GLI2/GLI3 represses expression of GLI2/GLI3, PTCH1/PTCH2, HHIP, CCND2 and BCL2.
* CUL1 binds FBXW11/104409995 [FBXW1_11].
* The complex of CUL1 + FBXW11/104409995 [FBXW1_11] ubiquitinates GLI2/GLI3.
* SMURF1/104408161 [SMURF] ubiquitinates PTCH1/PTCH2.
* The complex of 104399546 [CUL3] + SPOPL/SPOP ubiquitinates SUFU.
* 104399546 [CUL3] binds SPOPL/SPOP.
* The complex of SPOPL/SPOP + 104399546 [CUL3] ubiquitinates GLI2/GLI3.
* GLI2/GLI3 induces expression of GLI2/GLI3, PTCH1/PTCH2, HHIP, CCND2 and BCL2.

## Genes
* PTCH1 (104413540): protein patched homolog 1 [K06225]
* PTCH2 (104410381): LOW QUALITY PROTEIN: protein patched homolog 2 [K11101]
* SMO (104399028): smoothened homolog [K06226]
* GPR161 (104406858): G-protein coupled receptor 161 [K08439]
* 104409789: cAMP-dependent protein kinase catalytic subunit beta [K04345; EC 2.7.11.11]
* 104412568: casein kinase I isoform alpha isoform X1 [K08957; EC 2.7.11.1]
* CSNK1G3 (104400189): casein kinase I isoform gamma-3 isoform X1 [K08958; EC 2.7.11.1]
* CSNK1G1 (104402906): casein kinase I isoform gamma-1 isoform X1 [K08958; EC 2.7.11.1]
* CSNK1G2 (104412709): LOW QUALITY PROTEIN: casein kinase I isoform gamma-2 [K08958; EC 2.7.11.1]
* CSNK1D (104403174): casein kinase I isoform delta isoform X1 [K08959; EC 2.7.11.1]
* CSNK1E (104410794): casein kinase I isoform epsilon [K08960; EC 2.7.11.1]
* 104409483: glycogen synthase kinase-3 beta [K03083; EC 2.7.11.26]
* GLI2 (104413489): zinc finger protein GLI2 [K16798]
* GLI3 (104406216): transcriptional activator GLI3 [K06230]
* SUFU (104408067): suppressor of fused homolog [K06229]
* KIF7 (104404311): LOW QUALITY PROTEIN: kinesin-like protein KIF7 [K18806]
* HHIP (104403609): hedgehog-interacting protein [K06231]
* CCND2 (104410574): G1/S-specific cyclin-D2 [K10151]
* BCL2 (104401803): apoptosis regulator Bcl-2 [K02161]
* CUL1 (104402769): cullin-1 [K03347]
* FBXW11 (104402767): F-box/WD repeat-containing protein 11 [K03362]
* 104409995: F-box/WD repeat-containing protein 1A [K03362]
* HHAT (104406131): protein-cysteine N-palmitoyltransferase HHAT [K24678; EC 2.3.1.-]
* HHATL (104404020): protein-cysteine N-palmitoyltransferase HHAT-like protein [K24679]
* IHH (104403287): indian hedgehog protein [K11989]
* DISP1 (104405410): LOW QUALITY PROTEIN: protein dispatched homolog 1 [K24680]
* SCUBE2 (104410644): signal peptide, CUB and EGF-like domain-containing protein 2 [K24706]
* BOC (104404261): brother of CDO [K20020]
* 104409763: LOW QUALITY PROTEIN: cell adhesion molecule-related/down-regulated by oncogenes-like [K20033]
* MOSMO (104400838): uncharacterized protein C16orf52 homolog [K23663]
* MGRN1 (104401544): E3 ubiquitin-protein ligase MGRN1 [K10604; EC 2.3.2.27]
* SMURF1 (104402648): E3 ubiquitin-protein ligase SMURF1 [K04678; EC 2.3.2.26]
* 104408161: E3 ubiquitin-protein ligase SMURF2 [K04678; EC 2.3.2.26]
* 104410824: LOW QUALITY PROTEIN: beta-adrenergic receptor kinase 2-like [K00910; EC 2.7.11.15]
* 104408563: ellis-van Creveld syndrome protein-like [K19605]
* EVC2 (104411667): limbin [K19608]
* EFCAB7 (104403065): EF-hand calcium-binding domain-containing protein 7 [K23852]
* IQCE (104401071): LOW QUALITY PROTEIN: IQ domain-containing protein E [K24677]
* 104413389: beta-arrestin-1 [K04439]
* KIF3A (104407026): kinesin-like protein KIF3A [K10394]
* 104399546: cullin-3 [K03869]
* SPOPL (104408273): speckle-type POZ protein-like isoform X1 [K10523]
* SPOP (104412245): speckle-type POZ protein isoform X1 [K10523]
